L-tyrosine biosynthesis in Mucor saturninus

Class: Amino-acid biosynthesis. Proteins placed by automatic annotation (unreviewed entries).

Sub-pathway: (4-hydroxyphenyl)pyruvate from prephenate (NADP(+) route)
Step 1 of 1: prephenate dehydrogenase (NADP(+)) (EC 1.3.1.13). Genes: INT47_012991 (A0A8H7R0A7)
  prephenate + NADP(+) = 3-(4-hydroxyphenyl)pyruvate + CO2 + NADPH [RHEA:21640]
